Organism: Zea mays. PlantSEED functional roles with their genes and reactions; genes were assigned by protein similarity to curated Arabidopsis enzymes.

Acetyl-coenzyme A carboxyl transferase domain of homomeric ACCase (EC 6.4.1.2)
  genes: LOC100193636 (GRMZM2G377341_P01), AC197672.3_FGP002, LOC542319 (GRMZM5G858094_P02)
  ATP + Acetyl-CoA + H2CO3 <=> ADP + Phosphate + H+ + Malonyl-CoA
Biotin carboxyl carrier domain of homomeric Acetyl-CoA carboxylase
  genes: LOC100193636 (GRMZM2G377341_P01), AC197672.3_FGP002, LOC542319 (GRMZM5G858094_P02)
  ATP + Acetyl-CoA + H2CO3 <=> ADP + Phosphate + H+ + Malonyl-CoA
Biotin carboxylase domain of homomeric ACCase (EC 6.3.4.14)
  genes: LOC100193636 (GRMZM2G377341_P01), AC197672.3_FGP002, LOC542319 (GRMZM5G858094_P02)
  ATP + Acetyl-CoA + H2CO3 <=> ADP + Phosphate + H+ + Malonyl-CoA

PlantSEED subsystem: Acetyl-CoA carboxylase complexes.
Class: Fatty acids
MetaCyc pathways covered: biotin-carboxyl carrier protein assembly